Thiamine metabolism - Oscillibacter hominis
KEGG pathway ohi00730
Organism: Oscillibacter hominis (Prokaryotes > Bacteria > Clostridia > Oscillibacter)
The steps and any description are KEGG's general ones. This genome's genes are matched to them by orthology.
Only part of this genome's gene assignments is listed here.
Class: Metabolism > Metabolism of cofactors and vitamins

Reactions
- Adenylyl-[sulfur-carrier protein] => Thiocarboxy-[sulfur-carrier protein]. [Enzyme]-S-sulfanylcysteine + Adenylyl-[sulfur-carrier protein] + Reduced acceptor <=> AMP + Thiocarboxy-[sulfur-carrier protein] + [Enzyme]-cysteine + Acceptor (R07461, EC 2.8.1.4). Catalysed by tRNA uracil 4-sulfurtransferase: thiI (H8790_12785).
- Thiamin monophosphate => Thiamine. Thiamin monophosphate + H2O <=> Thiamine + Orthophosphate (R02135, EC 3.1.3.100). Catalysed by ribosome biogenesis GTPase / thiamine phosphate phosphatase: rsgA (H8790_06220).
- Thiamin diphosphate => Thiamin monophosphate. Thiamin diphosphate + H2O <=> Thiamin monophosphate + Orthophosphate (R00615, EC 3.6.1.-). Catalysed by ribosome biogenesis GTPase / thiamine phosphate phosphatase: rsgA.
